EMBL GEMs Sunxiuqinia elliptica CGMCC 1 9156: Transport, extracellular
Organism: Sunxiuqinia elliptica CGMCC 1 9156
40 reactions and 25 genes.
The model file names no subsystems; reactions are grouped by the subsystem or pathway that their identifiers have in BiGG, VMH, KEGG or MetaCyc, so a group may be only a fragment of its pathway.

1. Acetaldehyde reversible transport
   Acetaldehyde [extracellular space] <=> Acetaldehyde [cytosol]
   Genes: none (spontaneous)

2. 2 oxoglutarate reversible transport via symport
   2-Oxoglutarate [extracellular space] + H+ [extracellular space] <=> 2-Oxoglutarate [cytosol] + H+ [cytosol]
   Genes: WP_093920126.1

3. L alanine reversible transport via proton symport
   L-Alanine [extracellular space] + H+ [extracellular space] <=> L-Alanine [cytosol] + H+ [cytosol]
   Genes: WP_093920048.1 or WP_093921576.1

4. Alanine-Sodium symporter
   L-Alanine [extracellular space] + Sodium [extracellular space] => L-Alanine [cytosol] + Sodium [cytosol]
   Genes: WP_093920048.1 or WP_093921576.1

5. D arabinose reversible transport
   D Arabinose [extracellular space] <=> D Arabinose [cytosol]

6. ARGtiDF
   L-Arginine [extracellular space] <=> L-Arginine [cytosol]
   Genes: WP_093920540.1

7. Choline transport via proton symport
   Choline [extracellular space] + H+ [extracellular space] <=> Choline [cytosol] + H+ [cytosol]
   Genes: WP_093918055.1

8. CO2 transporter via diffusion
   CO2 [extracellular space] <=> CO2 [cytosol]
   Genes: none (spontaneous)

9. Deoxyadenosine transport in via proton symport
   Deoxyadenosine [extracellular space] + H+ [extracellular space] => Deoxyadenosine [cytosol] + H+ [cytosol]
   Genes: WP_093919062.1

10. Deoxycytidine transport in via proton symport
   Deoxycytidine [extracellular space] + H+ [extracellular space] => Deoxycytidine [cytosol] + H+ [cytosol]
   Genes: WP_093919062.1

11. Deoxyuridine transport in via proton symport
   Deoxyuridine [extracellular space] + H+ [extracellular space] => Deoxyuridine [cytosol] + H+ [cytosol]
   Genes: WP_093919062.1

12. Ethanolamine transport via diffusion  extracellular
   Ethanolamine [extracellular space] <=> Ethanolamine [cytosol]

13. L-fucose transport via proton symport
   L-Fucose [extracellular space] + H+ [extracellular space] <=> L-Fucose [cytosol] + H+ [cytosol]
   Genes: WP_093920578.1

14. D-glucose transport in via proton symport
   D-Glucose [extracellular space] + H+ [extracellular space] => D-Glucose [cytosol] + H+ [cytosol]
   Genes: WP_093918657.1

15. Glyceraldehyde facilitated diffusion
   D-Glyceraldehyde [extracellular space] <=> D-Glyceraldehyde [cytosol]
   Genes: WP_093919383.1

16. Glycerol transport via channel
   Glycerol [cytosol] <=> Glycerol [extracellular space]
   Genes: WP_093919383.1

17. Glycine reversible transport via proton symport
   Glycine [extracellular space] + H+ [extracellular space] <=> Glycine [cytosol] + H+ [cytosol]
   Genes: WP_093920048.1

18. Guanine reversible transport via proton symport
   Guanine [extracellular space] + H+ [extracellular space] => Guanine [cytosol] + H+ [cytosol]
   Genes: WP_093917932.1

19. H2O transport via diffusion
   H2O [extracellular space] <=> H2O [cytosol]
   Genes: WP_093920153.1 (can also be spontaneous)

20. H2St
   Hydrogen sulfide [extracellular space] <=> Hydrogen sulfide [cytosol]
   Genes: none (spontaneous)

21. Hypoxanthine reversible transport via proton symport
   H+ [extracellular space] + Hypoxanthine [extracellular space] => H+ [cytosol] + Hypoxanthine [cytosol]
   Genes: WP_093917932.1

22. L-idonate transport via proton symport, reversible, EC 3.6.3
   H+ [extracellular space] + L-Idonate [extracellular space] <=> H+ [cytosol] + L-Idonate [cytosol]
   Genes: WP_093920019.1

23. Potassium reversible transport  via proton symport
   H+ [extracellular space] + Potassium [extracellular space] => H+ [cytosol] + Potassium [cytosol]
   Genes: WP_093919986.1 or WP_093921161.1

24. Lactose transport via proton symport
   H+ [extracellular space] + Lactose [extracellular space] <=> H+ [cytosol] + Lactose [cytosol]

25. LYStiDF
   L-Lysine [extracellular space] <=> L-Lysine [cytosol]
   Genes: WP_093920540.1

26. Sodium proton antiporter  HNA is 11
   Sodium [cytosol] + H+ [extracellular space] => H+ [cytosol] + Sodium [extracellular space]
   Genes: WP_093918951.1 or WP_093919320.1 or WP_093920098.1

27. Ammonia reversible transport
   Ammonium [extracellular space] <=> Ammonium [cytosol]
   Genes: WP_093919250.1 (can also be spontaneous)

28. NMN permease
   NMN [extracellular space] => NMN [cytosol]
   Genes: WP_093920327.1

29. O2 transport  diffusion
   O2 [extracellular space] <=> O2 [cytosol]
   Genes: none (spontaneous)

30. Pantothenate sodium symporter
   Sodium [extracellular space] + (R)-Pantothenate [extracellular space] <=> Sodium [cytosol] + (R)-Pantothenate [cytosol]
   Genes: WP_093920125.1

31. L proline reversible transport via proton symport
   H+ [extracellular space] + L-Proline [extracellular space] <=> H+ [cytosol] + L-Proline [cytosol]
   Genes: WP_093920540.1 or WP_093921522.1 or WP_093921556.1 or WP_093921716.1

32. Na+/Proline-L symporter
   Sodium [extracellular space] + L-Proline [extracellular space] => Sodium [cytosol] + L-Proline [cytosol]
   Genes: WP_093920125.1 or WP_093921522.1

33. Spermidine transport out via proton antiport
   Spermidine [cytosol] + H+ [extracellular space] => H+ [cytosol] + Spermidine [extracellular space]
   Genes: WP_093920856.1

34. Thiamine transport in via proton symport
   H+ [extracellular space] + Thiamin [extracellular space] => H+ [cytosol] + Thiamin [cytosol]

35. Uracil transport via facilated diffusion
   Uracil [extracellular space] <=> Uracil [cytosol]
   Genes: WP_093918710.1

36. Urea transport via facilitate diffusion
   Urea [extracellular space] <=> Urea [cytosol]
   Genes: WP_093919383.1

37. Uridine transport in via proton symport
   H+ [extracellular space] + Uridine [extracellular space] => H+ [cytosol] + Uridine [cytosol]
   Genes: WP_093919062.1

38. Xanthine reversible transport
   Xanthine [extracellular space] <=> Xanthine [cytosol]

39. Ornithine transport via diffusion
   Ornithine [extracellular space] <=> Ornithine [cytosol]
   Genes: WP_093920540.1

40. Putrescine/ornithine antiporter
   Ornithine [cytosol] + Putrescine [extracellular space] <=> Putrescine [cytosol] + Ornithine [extracellular space]
   Genes: WP_093920540.1